Isopentenyl diphosphate biosynthesis via mevalonate pathway in Archaeoglobus veneficus SNP6

Class: Isoprenoid biosynthesis. Proteins placed by automatic annotation (unreviewed entries).

Sub-pathway: isopentenyl diphosphate from (R)-mevalonate
Step 1 of 3: mevalonate kinase (EC 2.7.1.36). Genes: mvk (Arcve_0599, F2KQQ8)
  (R)-mevalonate + ATP = (R)-5-phosphomevalonate + ADP + H(+) [RHEA:17065]
